Cell wall organisation > lignin > monolignol biosynthesis > Cyt-P450 hydroxylase electron supply
Lonicera japonica, MapMan bin assignment (PLAZA 5.0)

Identifier: 21.6.1.10
Parent bin: Cell wall organisation > lignin > monolignol biosynthesis
Child terms with annotated genes: Cell wall organisation > lignin > monolignol biosynthesis > Cyt-P450 hydroxylase electron supply > NADPH:cytochrome P450 reductase (CPR) (5)

Cell wall organisation > lignin > monolignol biosynthesis > Cyt-P450 hydroxylase electron supply > NADPH:cytochrome P450 reductase (CPR) (5):
Lj4C717G5, Lj4C738G5, Lj5A7T12, Lj9A24T28, Lj9C26T2
